Organism: Mus musculus (translated from human by orthology)
Evidence: text mining, prediction, high-throughput screens or automatic expansion of pathway diagrams; not curated as such by hand

Text-mined or predicted regulation:
Transcription factors without a cited paper, each regulates transcription of [this gene product]: Ctcf, E2f4, Ets1, Foxp1, Gata3, Hnf4a, Stat1, Tal1, Tfap2c [PAZAR, DoRothEA confidence D]

Target: Znf18
Identifier: Q810A1
Protein name: Zinc finger protein 18